gwEuk.4.617.1 targets
Ostreococcus lucimarinus, PlantRegMap

Method: promoter scan with the factor's binding motif, no further support

Genes with the motif in their promoter (893):
eugene.0900010050, eugene.0700010088, ost_11_004_019, gwEuk.5.413.1, eugene.0600010225, eugene.0300010544, ost_07_011_033, ost_05_019_003, eugene.0100010662, fgenesh1_pm.C_Chr_2000095, eugene.0300010030, eugene.0700010320, eugene.1300010244, ost_08_016_050, eugene.0700010193, eugene.0700010423, eugene.0100010540, ost_05_002_086, eugene.1000010033, eugene.0100010450, gwEuk.6.623.1, fgenesh1_pg.C_Chr_17000076, estExt_fgenesh1_pg.C_Chr_30434, eugene.0900010287, eugene.0800010271,
e_gwEuk.5.345.1, eugene.0500010415, ost_12_007_055, gwEuk.2.554.1, fgenesh1_pg.C_Chr_3000044, eugene.0800010334, eugene.0100010624, e_gwEuk.3.579.1, estExt_fgenesh1_pg.C_Chr_40245, estExt_Genewise_ext.C_Chr_50067, gwEuk.2.462.1, fgenesh1_pg.C_Chr_9000156, eugene.1300010072, ost_05_006_009, fgenesh1_pg.C_Chr_9000253, eugene.2100010021, eugene.2000010094, gwEuk.21.179.1, e_gwEuk.8.26.1, eugene.0300010019, eugene.0100010572, fgenesh1_pg.C_Chr_9000119, ost_08_013_070, gwEuk.6.189.1, fgenesh1_pg.C_Chr_17000006,
eugene.1400010281, e_gwEuk.13.42.1, eugene.1200010264, eugene.0100010544, estExt_fgenesh1_pg.C_Chr_90270, eugene.0700010017, eugene.0100010025, eugene.1100010024, ost_10_008_074, gwEuk.6.316.1, fgenesh1_pg.C_Chr_10000169, gwEuk.5.251.1, gwEuk.4.452.1, fgenesh1_pg.C_Chr_9000311, estExt_Genewise_ext.C_Chr_40617, gwEuk.7.488.1, ost_08_011_061, eugene.0500010049, estExt_fgenesh1_pg.C_Chr_200247, e_gwEuk.13.51.1, ost_07_002_086, eugene.0300010222, eugene.0100010399, estExt_fgenesh1_pg.C_Chr_20327, ost_07_007_072,
e_gwEuk.20.233.1, eugene.1300010227, gwEuk.4.326.1, e_gwEuk.5.440.1, eugene.0600010167, e_gwEuk.7.587.1, gwEuk.20.240.1, eugene.0800010053, eugene.0500010053, eugene.0900010403, ost_20_003_086, eugene.0400010238, e_gwEuk.5.30.1, eugene.0100010573, eugene.0300010496, eugene.0100010404, gwEuk.13.205.1, eugene.1100010166, eugene.2000010243, eugene.0700010231, eugene.0500010056, fgenesh1_pg.C_Chr_3000211, estExt_fgenesh1_pg.C_Chr_20337, eugene.0200010184, ost_04_023_113,
eugene.0400010077, eugene.0400010359, eugene.1600010190, eugene.1100010155, e_gwEuk.6.184.1, eugene1.1.0200010860, gwEuk.1.845.1, eugene.0900010142, e_gwEuk.5.344.1, gwEuk.7.562.1, fgenesh1_pg.C_Chr_13000018, gwEuk.6.352.1, fgenesh1_pg.C_Chr_15000090, e_gwEuk.4.513.1, ost_01_003_078, eugene.0200010342, e_gwEuk.13.217.1, ost_09_011_082, estExt_fgenesh1_pg.C_Chr_110122, fgenesh1_pg.C_Chr_20000123, ost_04_005_098, eugene.0500010346, fgenesh1_pg.C_Chr_21000128, eugene.0300010158, gwEuk.8.467.1,
eugene.0400010329, eugene.1400010157, e_gwEuk.7.265.1, e_gwEuk.9.173.1, eugene.0100010403, eugene.0400010426, e_gwEuk.16.52.1, eugene.0100010497, eugene.0100010490, eugene.2000010168, eugene.0700010038, gwEuk.4.393.1, gwEuk.7.64.1, gwEuk.3.244.1, eugene.1600010042, eugene.0400010444, gwEuk.10.312.1, estExt_Genewise_ext.C_Chr_160127, estExt_fgenesh1_pg.C_Chr_130059, fgenesh1_pg.C_Chr_13000083, ost_14_014_097, estExt_Genewise_ext.C_Chr_80390, e_gwEuk.6.334.1, eugene.1300010275, eugene.0600010300,
ost_11_008_086, fgenesh1_pg.C_Chr_12000204, ost_20_008_018, eugene.0900010383, eugene.0500010277, e_gwEuk.14.349.1, eugene.1200010270, ost_04_018_046, e_gwEuk.20.453.1, ost_05_019_046, estExt_fgenesh1_pg.C_Chr_10162, e_gwEuk.14.162.1, fgenesh1_pg.C_Chr_3000124, e_gwEuk.5.3.1, e_gwEuk.8.272.1, eugene.0400010095, eugene.1100010142, gwEuk.3.364.1, gwEuk.7.594.1, e_gwEuk.9.22.1, ost_05_007_076, eugene.0800010241, eugene.0300010175, ost_07_004_099, eugene.0700010194,
eugene.1000010243, eugene.0600010349, fgenesh1_pg.C_Chr_4000082, ost_14_014_045, eugene.0700010267, eugene.0800010392, fgenesh1_pm.C_Chr_5000057, estExt_Genewise_ext.C_Chr_80084, eugene.0600010176, fgenesh1_pg.C_Chr_3000382, e_gwEuk.6.405.1, eugene.1600010031, e_gwEuk.5.445.1, e_gwEuk.3.143.1, C_Chr_9000120, e_gwEuk.16.311.1, fgenesh1_pg.C_Chr_15000198, gwEuk.14.259.1, eugene.0500010368, e_gwEuk.5.472.1, fgenesh1_pg.C_Chr_6000076, eugene.0800010275, gwEuk.5.305.1, eugene.2100010172, eugene.1300010046,
eugene.0400010289, gwEuk.14.269.1, eugene.2000010103, e_gwEuk.3.390.1, e_gwEuk.2.23.1, eugene.2000010162, C_Chr_10000114, eugene.1100010147, eugene.1000010083, fgenesh1_pg.C_Chr_5000333, e_gwEuk.8.95.1, eugene.0400010406, eugene.1600010060, gwEuk.9.597.1, eugene.1700010103, eugene.0900010084, ost_12_002_069, e_gwEuk.1.370.1, eugene.2100010078, eugene.0900010024, eugene.0900010263, e_gwEuk.14.102.1, eugene.0100010330, estExt_fgenesh1_pg.C_Chr_100137, gwEuk.15.348.1,
gwEuk.1.253.1, eugene.1300010105, e_gwEuk.2.258.1, gwEuk.7.514.1, gwEuk.1.773.1, estExt_GenewiseEukaryote.C_Chr_10011, e_gwEuk.3.7.1, estExt_Genewise_ext.C_Chr_60256, eugene.1500010220, eugene.1400010126, gwEuk.12.201.1, e_gwEuk.15.312.1, e_gwEuk.1.244.1, e_gwEuk.2.630.1, gwEuk.7.263.1, estExt_Genewise_ext.C_Chr_50160, eugene.0500010290, gwEuk.11.144.1, eugene.0100010160, eugene.0600010255, eugene.1500010167, eugene.0300010508, fgenesh1_pg.C_Chr_7000278, eugene.0600010166, gwEuk.3.622.1,
eugene.1900010012, eugene.1500010175, fgenesh1_pg.C_Chr_9000131, fgenesh1_pg.C_Chr_5000038, eugene.1400010037, eugene.0400010374, gwEuk.8.313.1, fgenesh1_pg.C_Chr_10000245, gwEuk.13.321.1, gwEuk.8.348.1, eugene.1700010080, eugene.0400010018, eugene.0300010059, ost_20_004_072, fgenesh1_pg.C_Chr_1000475, eugene.0500010152, e_gwEuk.14.49.1, eugene.0300010579, gwEuk.6.718.1, eugene.0500010416, eugene.0200010482, eugene.2000010078, eugene.1700010016, ost_01_020_121, eugene.1600010029,
eugene1.1.0200012450, eugene.0400010288, eugene.0200010246, ost_17_003_024, e_gwEuk.5.646.1, eugene.0500010127, gwEuk.4.385.1, eugene.0500010331, eugene.1300010286, eugene.0400010235, estExt_Genewise_ext.C_Chr_120272, ost_04_015_021, eugene.0100010609, fgenesh1_pg.C_Chr_13000047, eugene.0700010176, gwEuk.9.518.1, eugene.0800010370, ost_15_011_017, fgenesh1_pg.C_Chr_5000358, gwEuk.14.180.1, estExt_GenewiseEukaryote.C_Chr_160078, e_gwEuk.11.65.1, ost_03_011_101, e_gwEuk.4.126.1, estExt_Genewise_ext.C_Chr_70417,
ost_03_011_065, eugene.1200010261, eugene.2100010031, e_gwEuk.7.227.1, eugene.1900010028, fgenesh1_pg.C_Chr_20000217, fgenesh1_pg.C_Chr_1000376, estExt_Genewise_ext.C_Chr_20414, estExt_GenewiseEukaryote.C_Chr_60578, eugene.0300010355, ost_05_020_073, eugene.0100010555, eugene.0400010212, eugene.0900010032, fgenesh1_pg.C_Chr_3000258, e_gwEuk.21.16.1, e_gwEuk.7.249.1, gwEuk.4.553.1, ost_04_006_021, fgenesh1_pg.C_Chr_10000168, eugene.0500010080, fgenesh1_pg.C_Chr_12000134, gwEuk.1.474.1, eugene.1700010116, fgenesh1_pg.C_Chr_13000013,
eugene.0100010238, ost_09_006_048, eugene.0500010209, eugene.1600010239, e_gwEuk.4.561.1, eugene.0100010050, gwEuk.13.372.1, fgenesh1_pg.C_Chr_14000116, eugene1.1.0200014050, eugene.1500010030, ost_17_006_085, gwEuk.3.695.1, eugene.1300010057, fgenesh1_pg.C_Chr_1000097, gwEuk.15.142.1, fgenesh1_pg.C_Chr_5000240, eugene.0900010163, gwEuk.20.15.1, eugene.2000010072, eugene.1200010155, eugene.0900010158, ost_13_009_080, fgenesh1_pg.C_Chr_4000087, fgenesh1_pm.C_Chr_7000009, gwEuk.9.375.1,
eugene.0400010150, eugene.0700010159, estExt_GenewiseEukaryote.C_Chr_90190, e_gwEuk.15.328.1, fgenesh1_pm.C_Chr_4000044, eugene.1500010238, fgenesh1_pg.C_Chr_20000181, fgenesh1_pm.C_Chr_7000092, e_gwEuk.5.319.1, fgenesh1_pg.C_Chr_3000071, gwEuk.10.201.1, fgenesh1_pm.C_Chr_13000001, eugene.0800010205, fgenesh1_pg.C_Chr_21000021, eugene.1400010241, e_gwEuk.10.118.1, eugene.0700010265, gwEuk.3.816.1, e_gwEuk.1.483.1, eugene.0100010543, eugene.0500010382, fgenesh1_pg.C_Chr_9000201, eugene.1100010267, gwEuk.7.566.1, fgenesh1_pg.C_Chr_3000444,
e_gwEuk.5.23.1, e_gwEuk.1.737.1, eugene.0300010011, eugene.1100010087, estExt_fgenesh1_pg.C_Chr_70100, eugene.0100010114, fgenesh1_pg.C_Chr_9000157, gwEuk.3.773.1, fgenesh1_pg.C_Chr_14000170, ost_09_016_016, fgenesh1_pm.C_Chr_9000023, eugene.2000010095, fgenesh1_pg.C_Chr_4000062, e_gwEuk.8.54.1, ost_04_006_007, eugene.0100010134, gwEuk.11.431.1, eugene.1000010329, fgenesh1_pm.C_Chr_4000073, eugene.1000010176, eugene.0500010110, estExt_fgenesh1_pg.C_Chr_150099, eugene.0200010505, gwEuk.13.276.1, estExt_fgenesh1_pg.C_Chr_10001,
eugene.0800010090, C_Chr_6000163, fgenesh1_pg.C_Chr_15000131, gwEuk.2.7.1, e_gwEuk.4.281.1, eugene.0400010497, fgenesh1_pg.C_Chr_15000080, gwEuk.11.450.1, eugene.1100010013, fgenesh1_pg.C_Chr_12000010, eugene1.1.0200010870, fgenesh1_pg.C_Chr_6000340, eugene.1500010216, fgenesh1_pg.C_Chr_14000115, fgenesh1_pg.C_Chr_12000133, estExt_fgenesh1_pg.C_Chr_110020, eugene.1500010213, gwEuk.2.49.1, eugene.1500010100, eugene.1300010137, eugene.0300010106, eugene.1200010200, e_gwEuk.3.496.1, eugene.1100010206, eugene.0200010086,
eugene.0700010461, gwEuk.7.190.1, fgenesh1_pg.C_Chr_13000082, ost_17_003_046, C_Chr_10000005, ost_08_004_008-1, ost_04_010_109, eugene.0300010129, fgenesh1_pg.C_Chr_5000032, eugene.1000010129, gwEuk.4.117.1, eugene.0700010264, eugene.0200010456, eugene.1000010266, eugene.0300010495, e_gwEuk.6.10.1, eugene.0700010018, eugene.0400010344, gwEuk.17.48.1, eugene.0500010271, fgenesh1_pm.C_Chr_1000085, eugene.1000010144, gwEuk.9.394.1, eugene.0600010347, eugene.0100010371,
fgenesh1_pg.C_Chr_8000042, C_Chr_13000014, eugene.1000010225, gwEuk.8.227.1, gwEuk.16.203.1, eugene.0700010426, eugene.1600010228, e_gwEuk.19.17.1, eugene.1400010330, eugene.1000010054, fgenesh1_pg.C_Chr_1000049, e_gwEuk.10.346.1, gwEuk.7.270.1, eugene.1300010280, gwEuk.14.99.1, eugene.0600010151, e_gwEuk.3.108.1, eugene.0400010340, eugene.1500010122, eugene.0600010345, fgenesh1_pg.C_Chr_3000066, e_gwEuk.9.338.1, eugene.1000010162, estExt_GenewiseEukaryote.C_Chr_130189, e_gwEuk.12.242.1,
fgenesh1_pm.C_Chr_3000072, eugene.0800010117, eugene.0300010056, eugene.1200010206, eugene.1100010291, eugene.0100010502, fgenesh1_pg.C_Chr_6000266, fgenesh1_pg.C_Chr_13000019, fgenesh1_pg.C_Chr_13000215, ost_04_018_105, e_gwEuk.14.41.1, eugene.1500010218, eugene.0100010600, eugene.0400010060, gwEuk.15.132.1, eugene.1200010274, fgenesh1_pg.C_Chr_9000012, e_gwEuk.11.121.1, eugene.1400010068, gwEuk.1.604.1, e_gwEuk.4.440.1, ost_09_011_089, eugene.0100010375, eugene.0300010414, eugene.0500010149,
gwEuk.12.222.1, estExt_Genewise_ext.C_Chr_70521, estExt_fgenesh1_pg.C_Chr_50120, estExt_fgenesh1_pg.C_Chr_120001, eugene.1100010181, fgenesh1_pg.C_Chr_4000254, eugene.1600010189, fgenesh1_pg.C_Chr_17000040, e_gwEuk.17.77.1, eugene.0300010109, fgenesh1_pg.C_Chr_6000045, fgenesh1_pg.C_Chr_6000101, gwEuk.10.319.1, e_gwEuk.3.352.1, gwEuk.4.334.1, eugene.1700010170, eugene.0800010132, e_gwEuk.19.16.1, eugene.0900010026, e_gwEuk.6.15.1, fgenesh1_pm.C_Chr_6000020, gwEuk.6.348.1, eugene.0100010210, eugene.1300010174, eugene.0700010185,
fgenesh1_pm.C_Chr_5000045, gwEuk.17.224.1, e_gwEuk.17.43.1, eugene.1100010078, eugene.0300010031, gwEuk.19.74.1, e_gwEuk.20.135.1, eugene.1400010038, C_Chr_10000089, fgenesh1_pg.C_Chr_7000281, eugene.1000010280, fgenesh1_pg.C_Chr_1000382, eugene.0700010371, ost_13_002_081, eugene.2100010132, estExt_Genewise_ext.C_Chr_40540, eugene.1400010197, e_gwEuk.6.147.1, eugene.2100010026, eugene.0800010156, eugene.0700010317, eugene.0100010518, eugene.0600010131, e_gwEuk.6.319.1, gwEuk.15.133.1,
eugene.2000010191, ost_16_007_016, eugene.1100010265, estExt_GenewiseEukaryote.C_Chr_30051, e_gwEuk.6.270.1, eugene.0300010028, e_gwEuk.5.22.1, e_gwEuk.10.219.1, ost_09_006_081, eugene.0700010266, estExt_GenewiseEukaryote.C_Chr_80038, eugene.0100010224, gwEuk.12.468.1, estExt_fgenesh1_pg.C_Chr_50328, fgenesh1_pg.C_Chr_4000113, eugene.2000010027, eugene.0200010503, e_gwEuk.9.146.1, eugene.0700010143, e_gwEuk.17.220.1, ost_03_020_039, gwEuk.8.226.1, ost_13_005_047, fgenesh1_pm.C_Chr_11000025, fgenesh1_pg.C_Chr_21000079,
fgenesh1_pg.C_Chr_21000012, eugene.2100010163, fgenesh1_pg.C_Chr_11000142, eugene.0700010209, fgenesh1_pg.C_Chr_3000383, fgenesh1_pg.C_Chr_6000048, fgenesh1_pg.C_Chr_1000124, e_gwEuk.17.175.1, fgenesh1_pm.C_Chr_6000093, eugene.0200010182, eugene.0100010455, eugene.0900010307, eugene.0100010157, ost_17_001_055, eugene.1100010165, e_gwEuk.14.81.1, fgenesh1_pg.C_Chr_5000320, ost_09_001_064, e_gwEuk.20.34.1, eugene.0100010458, eugene.0600010218, fgenesh1_pg.C_Chr_8000296, fgenesh1_pg.C_Chr_11000229, eugene.2000010026, ost_07_007_024,
eugene.0300010155, fgenesh1_pm.C_Chr_11000028, e_gwEuk.16.29.1, fgenesh1_pg.C_Chr_3000007, e_gwEuk.21.111.1, e_gwEuk.8.148.1, eugene.0600010092, fgenesh1_pg.C_Chr_6000222, e_gwEuk.4.185.1, gwEuk.9.358.1, ost_06_005_017, e_gwEuk.12.108.1, e_gwEuk.8.338.1, gwEuk.5.215.1, fgenesh1_pg.C_Chr_14000040, eugene.0400010425, fgenesh1_pg.C_Chr_4000209, eugene.0100010370, fgenesh1_pg.C_Chr_3000130, fgenesh1_pg.C_Chr_13000225, e_gwEuk.6.655.1, e_gwEuk.2.225.1, eugene.0100010631, gwEuk.7.167.1, eugene.0200010168,
estExt_fgenesh1_pg.C_Chr_170026, estExt_fgenesh1_pg.C_Chr_200161, e_gwEuk.17.139.1, gwEuk.1.274.1, fgenesh1_pg.C_Chr_11000230, e_gwEuk.4.231.1, eugene.0700010212, fgenesh1_pg.C_Chr_4000229, eugene.0500010076, eugene.0700010206, gwEuk.8.579.1, eugene.1000010255, eugene.0700010238, fgenesh1_pg.C_Chr_8000153, gwEuk.5.514.1, eugene.0500010402, gwEuk.16.41.1, gwEuk.2.179.1, eugene.0100010356, fgenesh1_pg.C_Chr_9000084, gwEuk.3.551.1, fgenesh1_pg.C_Chr_10000160, e_gwEuk.13.203.1, eugene.0400010082, gwEuk.8.343.1,
e_gwEuk.7.436.1, ost_05_016_026, ost_14_004_082, gwEuk.15.260.1, fgenesh1_pg.C_Chr_14000169, eugene.1500010009, e_gwEuk.8.431.1, eugene.0200010502, eugene.0200010172, fgenesh1_pg.C_Chr_21000080, eugene.0100010665, fgenesh1_pg.C_Chr_3000185, ost_21_006_002, eugene.2000010195, gwEuk.10.459.1, eugene.1600010059, eugene.1700010022, eugene.0900010146, fgenesh1_pm.C_Chr_7000020, e_gwEuk.2.296.1, eugene.0200010021, eugene.1400010229, gwEuk.1.188.1, fgenesh1_pg.C_Chr_12000243, gwEuk.9.569.1,
eugene.1000010301, e_gwEuk.3.265.1, gwEuk.7.327.1, e_gwEuk.8.47.1, estExt_fgenesh1_pg.C_Chr_90120, ost_11_013_063, eugene.1700010064, fgenesh1_pm.C_Chr_6000045, e_gwEuk.19.9.1, e_gwEuk.1.854.1, estExt_fgenesh1_pg.C_Chr_140020, gwEuk.8.283.1, eugene.0800010144, eugene.1600010045, eugene.0100010010, fgenesh1_pg.C_Chr_1000065, gwEuk.1.548.1, e_gwEuk.1.19.1, eugene.0300010333, gwEuk.13.233.1, estExt_fgenesh1_pg.C_Chr_90184, eugene.0600010108, gwEuk.1.635.1, fgenesh1_pg.C_Chr_4000337, eugene.1600010043,
estExt_fgenesh1_pg.C_Chr_50311, fgenesh1_pg.C_Chr_20000236, eugene.2000010051, e_gwEuk.5.19.1, e_gwEuk.3.152.1, eugene.0800010075, gwEuk.16.172.1, eugene.2000010254, e_gwEuk.7.325.1, eugene.1200010169, eugene.1700010181, fgenesh1_pg.C_Chr_3000378, eugene.1600010052, e_gwEuk.14.146.1, e_gwEuk.3.116.1, eugene.1600010072, estExt_fgenesh1_pg.C_Chr_200075, e_gwEuk.16.322.1, e_gwEuk.17.55.1, e_gwEuk.3.290.1, eugene.0100010418, fgenesh1_pg.C_Chr_2000136, fgenesh1_pg.C_Chr_11000148, eugene.0700010062, estExt_fgenesh1_pg.C_Chr_20068,
eugene.2100010079, eugene.0600010065, estExt_Genewise_ext.C_Chr_130123, gwEuk.2.648.1, estExt_GenewiseEukaryote.C_Chr_140410, eugene.0900010143, eugene.0600010440, e_gwEuk.4.563.1, fgenesh1_pg.C_Chr_12000018, fgenesh1_pg.C_Chr_20000045, eugene.1500010212, gwEuk.2.352.1, eugene.0200010402, ost_12_007_060, fgenesh1_pg.C_Chr_20000143, eugene.0900010344, gwEuk.12.358.1, eugene.0600010425, estExt_fgenesh1_pg.C_Chr_40211, estExt_Genewise_ext.C_Chr_120067, estExt_GenewiseEukaryote.C_Chr_30268, gwEuk.11.12.1, ost_12_012_042, eugene.1000010226, eugene.1200010247,
eugene.2100010133, fgenesh1_pg.C_Chr_5000151, estExt_fgenesh1_pg.C_Chr_50155, C_Chr_6000140, gwEuk.11.273.1, C_Chr_5000079, estExt_fgenesh1_pg.C_Chr_30043, gwEuk.3.421.1, eugene.0500010115, eugene.0100010505, gwEuk.7.470.1, fgenesh1_pg.C_Chr_17000079, eugene.0800010104, ost_13_009_070, e_gwEuk.7.8.1, fgenesh1_pg.C_Chr_20000198, eugene.1600010236, eugene.0600010279, eugene.1000010101, eugene.1300010065, OVA_eugene.0500010269, eugene.0100010491, eugene.0900010285, eugene.1100010312, eugene.0100010682,
ost_08_014_005, eugene.1300010056, eugene.0300010174, eugene.1100010223, eugene.0300010072, eugene.1700010076, e_gwEuk.13.68.1, eugene.1000010046, eugene.2000010114, C_Chr_5000073, eugene.1900010056, eugene.0100010216, fgenesh1_pg.C_Chr_5000062, eugene.0100010139, eugene.1300010173, eugene.1300010226, eugene.0700010367, e_gwEuk.1.590.1, fgenesh1_pm.C_Chr_1000056, eugene.0400010401, eugene.0500010134, eugene.0100010481, fgenesh1_pg.C_Chr_1000139, e_gwEuk.4.614.1, fgenesh1_pg.C_Chr_5000290,
fgenesh1_pg.C_Chr_3000134, eugene.1200010037, estExt_GenewiseEukaryote.C_Chr_40042, eugene.0400010279, eugene.0500010427, fgenesh1_pg.C_Chr_5000239, fgenesh1_pg.C_Chr_10000201, estExt_fgenesh1_pg.C_Chr_10018, ost_14_017_014, ost_16_005_015, e_gwEuk.15.5.1, gwEuk.21.134.1, eugene.0400010375, eugene.1200010310, gwEuk.15.82.1, eugene.0700010351, ost_14_016_029, eugene1.1.0200013420, gwEuk.21.212.1, e_gwEuk.3.50.1, ost_08_013_023, fgenesh1_pg.C_Chr_10000001, eugene1.1.0200012460, gwEuk.5.291.1, fgenesh1_pg.C_Chr_8000039,
fgenesh1_pg.C_Chr_8000122, eugene.1500010211, C_Chr_11000002, e_gwEuk.6.198.1, estExt_fgenesh1_pg.C_Chr_30299, eugene.0500010423, eugene.0500010144, eugene.0600010394, eugene.1200010095, eugene.0600010122, eugene.0900010339, gwEuk.6.277.1, eugene.0700010201, e_gwEuk.1.266.1, ost_07_012_093, fgenesh1_pg.C_Chr_8000123, ost_04_002_105, e_gwEuk.4.529.1, gwEuk.1.895.1, fgenesh1_pg.C_Chr_11000141, ost_11_004_098, e_gwEuk.5.316.1, ost_01_006_098, eugene.0500010303, eugene.0300010379,
eugene.2000010182, e_gwEuk.9.410.1, gwEuk.1.353.1, eugene.1300010172, eugene.0700010138, gwEuk.8.446.1, eugene.0400010523, estExt_fgenesh1_pg.C_Chr_200041, eugene.0500010326, gwEuk.20.402.1, gwEuk.2.416.1, eugene.1400010028, gwEuk.20.171.1, eugene.0500010325, eugene.0300010388, eugene.0700010156, estExt_Genewise_ext.C_Chr_120117, fgenesh1_pg.C_Chr_11000153, estExt_fgenesh1_pg.C_Chr_200138, gwEuk.9.92.1, fgenesh1_pm.C_Chr_1000023, fgenesh1_pg.C_Chr_12000154, estExt_Genewise_ext.C_Chr_50651, ost_13_009_064, fgenesh1_pg.C_Chr_6000062,
estExt_GenewiseEukaryote.C_Chr_10455, fgenesh1_pm.C_Chr_5000073, eugene.2100010061, eugene.0300010447, eugene.0200010425, eugene.0900010033, e_gwEuk.8.266.1, e_gwEuk.1.206.1, ost_21_005_109, eugene.0300010415, gwEuk.6.507.1, eugene.0600010308, e_gwEuk.20.7.1, e_gwEuk.1.744.1, e_gwEuk.15.293.1, e_gwEuk.5.282.1, eugene.0300010053, e_gwEuk.21.268.1
